UMP biosynthesis via salvage pathway in Ewingella americana ATCC 33852

Class: Pyrimidine metabolism. Proteins placed by automatic annotation (unreviewed entries).

Sub-pathway: UMP from uridine
Step 1 of 1: uridine/cytidine kinase (EC 2.7.1.48). Genes: udk (GEAM_1373, A0A085GHA8)
  cytidine + ATP = CMP + ADP + H(+) [RHEA:24674]
  uridine + ATP = UMP + ADP + H(+) [RHEA:16825]

Sub-pathway: uracil from uridine (phosphorylase route)
Step 1 of 1: uridine phosphorylase (EC 2.4.2.3); pyrimidine-nucleoside phosphorylase (EC 2.4.2.2). Genes: udp (GEAM_3891, A0A085G3I7)
  uridine + phosphate = alpha-D-ribose 1-phosphate + uracil [RHEA:24388]

Sub-pathway: UMP from uracil
Step 1 of 1: uracil phosphoribosyltransferase (EC 2.4.2.9). Genes: upp (GEAM_2575, A0A085G8A0)
  UMP + diphosphate = 5-phospho-alpha-D-ribose 1-diphosphate + uracil [RHEA:13017]
